MapMan bin: Protein translocation > nucleus > nucleocytoplasmic transport > nuclear pore complex (NPC) > outer ring > scaffold nucleoporin (NUP107)
Species: Anthoceros agrestis
Database: MapMan bin assignment (PLAZA 5.0)
Identifier: 23.5.1.1.1.2
Parent bin: Protein translocation > nucleus > nucleocytoplasmic transport > nuclear pore complex (NPC) > outer ring

Genes assigned to this bin (1):
- AagrBONN_evm.TU.Sc2ySwM_362.2383
